MapMan bin: Protein homeostasis > ubiquitin-proteasome system > membrane-associated protein degradation > ER-associated protein degradation (ERAD) > HRD1 E3 ubiquitin ligase complex
Species: Acer truncatum
Database: MapMan bin assignment (PLAZA 5.0)
Identifier: 19.2.4.2.1
Parent bin: Protein homeostasis > ubiquitin-proteasome system > membrane-associated protein degradation > ER-associated protein degradation (ERAD)
Child terms with annotated genes: Protein homeostasis > ubiquitin-proteasome system > membrane-associated protein degradation > ER-associated protein degradation (ERAD) > HRD1 E3 ubiquitin ligase complex > E3 ubiquitin ligase component HRD1 (1); Protein homeostasis > ubiquitin-proteasome system > membrane-associated protein degradation > ER-associated protein degradation (ERAD) > HRD1 E3 ubiquitin ligase complex > E2 ubiquitin-conjugating component Ubc7/13/14 (2); Protein homeostasis > ubiquitin-proteasome system > membrane-associated protein degradation > ER-associated protein degradation (ERAD) > HRD1 E3 ubiquitin ligase complex > adaptor protein component HRD3 (3); Protein homeostasis > ubiquitin-proteasome system > membrane-associated protein degradation > ER-associated protein degradation (ERAD) > HRD1 E3 ubiquitin ligase complex > substrate recruitment component OS9 (1); Protein homeostasis > ubiquitin-proteasome system > membrane-associated protein degradation > ER-associated protein degradation (ERAD) > HRD1 E3 ubiquitin ligase complex > associated plant-specific component EBS7 (2); Protein homeostasis > ubiquitin-proteasome system > membrane-associated protein degradation > ER-associated protein degradation (ERAD) > HRD1 E3 ubiquitin ligase complex > associated plant-specific component PAWH (1)

Protein homeostasis > ubiquitin-proteasome system > membrane-associated protein degradation > ER-associated protein degradation (ERAD) > HRD1 E3 ubiquitin ligase complex > E3 ubiquitin ligase component HRD1 (1):
Atru.chr12.1980

Protein homeostasis > ubiquitin-proteasome system > membrane-associated protein degradation > ER-associated protein degradation (ERAD) > HRD1 E3 ubiquitin ligase complex > E2 ubiquitin-conjugating component Ubc7/13/14 (2):
- Atru.chr12.493
- Atru.chr3.3847

Protein homeostasis > ubiquitin-proteasome system > membrane-associated protein degradation > ER-associated protein degradation (ERAD) > HRD1 E3 ubiquitin ligase complex > adaptor protein component HRD3 (3):
Atru.chr9.1710, Atru.chr9.1718, Atru.chr9.1724

Protein homeostasis > ubiquitin-proteasome system > membrane-associated protein degradation > ER-associated protein degradation (ERAD) > HRD1 E3 ubiquitin ligase complex > substrate recruitment component OS9 (1):
- Atru.chr7.2014

Protein homeostasis > ubiquitin-proteasome system > membrane-associated protein degradation > ER-associated protein degradation (ERAD) > HRD1 E3 ubiquitin ligase complex > associated plant-specific component EBS7 (2):
Atru.chr7.763 Atru.chr7.783

Protein homeostasis > ubiquitin-proteasome system > membrane-associated protein degradation > ER-associated protein degradation (ERAD) > HRD1 E3 ubiquitin ligase complex > associated plant-specific component PAWH (1):
Atru.chr9.1283
